Organism: Actinidia chinensis var. chinensis. Proteins placed by automatic annotation (unreviewed entries).

Sub-pathway: spermidine from putrescine
Step 1 of 1: spermidine synthase (EC 2.5.1.16). Genes: CEY00_Acc32827 (A0A2R6P424), CEY00_Acc20294 (A0A2R6Q973), CEY00_Acc14191 (A0A2R6QR24), CEY00_Acc06235 (A0A2R6RF52), CEY00_Acc03311 (A0A2R6RFL9)
  S-adenosyl 3-(methylsulfanyl)propylamine + putrescine = S-methyl-5'-thioadenosine + spermidine + H(+) [RHEA:12721]

Pathway: spermidine biosynthesis (amine and polyamine biosynthesis) in Actinidia chinensis var. chinensis.
